L-kynurenine degradation in Tumebacillus flagellatus

Class: Amino-acid degradation. Proteins placed by automatic annotation (unreviewed entries).

Sub-pathway: L-alanine and anthranilate from L-kynurenine
Step 1 of 1: kynureninase (EC 3.7.1.3). Genes: kynU (EL26_09965, A0A074LUB5)
  L-kynurenine + H2O = anthranilate + L-alanine + H(+) [RHEA:16813]
  3-hydroxy-L-kynurenine + H2O = 3-hydroxyanthranilate + L-alanine + H(+) [RHEA:25143]
